One subsystem of EMBL GEMs Aestuariivita atlantica 22II S11 z3, a genome-scale metabolic model of Aestuariivita atlantica 22II S11 z3: 3 reactions and 3 genes.
The model file names no subsystems; reactions are grouped by the subsystem or pathway that their identifiers have in BiGG, VMH, KEGG or MetaCyc, so a group may be only a fragment of its pathway.

- Choline + NAD+ => Betaine aldehyde + H+ + NADH in the cytosol. Choline dehydrogenase (EC 1.1.1.1), encoded by WP_050531854.1 or WP_050532095.1.
- D-Alanine + H2O + O2 => Hydrogen peroxide + Ammonium + Pyruvate in the cytosol. D amino acid oxidase (EC 1.4.3.3), encoded by WP_050530184.1.
- L-Alanine + Reduced glutathione => Cys-Gly + 5 L Glutamyl L alanine in the cytosol. G glutamyltransferase (EC 2.3.2.2), no gene assigned.

Genes: WP_050531854.1, WP_050532095.1, WP_050530184.1

Subsystem: Other Amino Acid Metabolism